Gut microbiome atlas model msp_0793: Inositol phosphate metabolism
Organism: unclassified Clostridiales Family XIII. Incertae Sedis (metagenomic species pangenome msp_0793)
3 reactions.
The model file names no subsystems; reactions are grouped by the subsystem or pathway that their identifiers have in BiGG, VMH, KEGG or MetaCyc, so a group may be only a fragment of its pathway.

1. myo-Inositol 1-phosphate phosphahydrolase, EC 3.1.3.25
   H2O + Inositol 1-phosphate -> Phosphate + H+ + L-Inositol  (cytosol)

2. myo-Inositol 4-phosphate phosphahydrolase, EC 3.1.3.25
   H2O + Inositol 4-phosphate -> Phosphate + H+ + L-Inositol  (cytosol)

3. 2,4,6/3,5-Pentahydroxycyclohexanone hydro-lyase, EC 4.2.1.44
   2-Inosose -> H2O + DKDI  (cytosol)